# Fatty acid degradation - Lonchura striata (white-rumped munia)
KEGG pathway lsr00071
Organism: Lonchura striata (white-rumped munia) (Eukaryotes > Animals > Birds > Passeriformes)
The steps and any description are KEGG's general ones. This genome's genes are matched to them by orthology.
Class: Metabolism > Lipid metabolism

beta-Oxidation (module M00087, complete in this genome)
Step 1: Palmitoyl-CoA => trans-Hexadec-2-enoyl-CoA. Palmitoyl-CoA + FAD <=> trans-Hexadec-2-enoyl-CoA + FADH2 (R01279, EC 1.3.3.6, 1.3.8.7, 1.3.8.8, 1.3.8.9). Catalysed by acyl-CoA oxidase: ACOX1 (110476585), ACOX3 (110481907); acyl-CoA dehydrogenase: ACADM (110477130), 110481226; long-chain-acyl-CoA dehydrogenase: ACADL (110471675); very long chain acyl-CoA dehydrogenase: ACADVL (110482134).
Step 2: trans-Hexadec-2-enoyl-CoA <=> (S)-3-Hydroxyhexadecanoyl-CoA. (S)-3-Hydroxyhexadecanoyl-CoA <=> trans-Hexadec-2-enoyl-CoA + H2O (R04738, EC 4.2.1.17). Catalysed by enoyl-CoA hydratase: ECHS1 (110474016); enoyl-CoA hydratase / 3-hydroxyacyl-CoA dehydrogenase / 3,2-trans-enoyl-CoA isomerase: EHHADH (110474075); enoyl-CoA hydratase / long-chain 3-hydroxyacyl-CoA dehydrogenase: HADHA (110478445).
Step 3: (S)-3-Hydroxyhexadecanoyl-CoA <=> 3-Oxopalmitoyl-CoA. (S)-3-Hydroxyhexadecanoyl-CoA + NAD+ <=> 3-Oxopalmitoyl-CoA + NADH + H+ (R04737, EC 1.1.1.211, 1.1.1.35). Catalysed by 3-hydroxyacyl-CoA dehydrogenase: HADH (110468006); enoyl-CoA hydratase / 3-hydroxyacyl-CoA dehydrogenase / 3,2-trans-enoyl-CoA isomerase: EHHADH; enoyl-CoA hydratase / long-chain 3-hydroxyacyl-CoA dehydrogenase: HADHA.
Step 4: 3-Oxopalmitoyl-CoA <=> Tetradecanoyl-CoA + Acetyl-CoA. Tetradecanoyl-CoA + Acetyl-CoA <=> CoA + 3-Oxopalmitoyl-CoA (R03991, EC 2.3.1.16). Catalysed by acetyl-CoA acyltransferase 2: ACAA2 (110478717); acetyl-CoA acyltransferase: HADHB (110478449); acetyl-CoA acyltransferase 1: ACAA1 (110484539).
Step 5: Tetradecanoyl-CoA => trans-Tetradec-2-enoyl-CoA. Tetradecanoyl-CoA + FAD <=> trans-Tetradec-2-enoyl-CoA + FADH2 (R03990, EC 1.3.3.6, 1.3.8.7, 1.3.8.8, 1.3.8.9). Catalysed by acyl-CoA oxidase: ACOX1, ACOX3; acyl-CoA dehydrogenase: ACADM, 110481226; long-chain-acyl-CoA dehydrogenase: ACADL; very long chain acyl-CoA dehydrogenase: ACADVL.
Step 6: trans-Tetradec-2-enoyl-CoA <=> (S)-3-Hydroxytetradecanoyl-CoA. (S)-3-Hydroxytetradecanoyl-CoA <=> trans-Tetradec-2-enoyl-CoA + H2O (R04740, EC 4.2.1.17). Catalysed by enoyl-CoA hydratase: ECHS1; enoyl-CoA hydratase / 3-hydroxyacyl-CoA dehydrogenase / 3,2-trans-enoyl-CoA isomerase: EHHADH; enoyl-CoA hydratase / long-chain 3-hydroxyacyl-CoA dehydrogenase: HADHA.
Step 7: (S)-3-Hydroxytetradecanoyl-CoA <=> 3-Oxotetradecanoyl-CoA. (S)-3-Hydroxytetradecanoyl-CoA + NAD+ <=> 3-Oxotetradecanoyl-CoA + NADH (R04739, EC 1.1.1.211, 1.1.1.35). Catalysed by 3-hydroxyacyl-CoA dehydrogenase: HADH; enoyl-CoA hydratase / 3-hydroxyacyl-CoA dehydrogenase / 3,2-trans-enoyl-CoA isomerase: EHHADH; enoyl-CoA hydratase / long-chain 3-hydroxyacyl-CoA dehydrogenase: HADHA.
Step 8: 3-Oxotetradecanoyl-CoA <=> Lauroyl-CoA + Acetyl-CoA. Lauroyl-CoA + Acetyl-CoA <=> CoA + 3-Oxotetradecanoyl-CoA (R03858, EC 2.3.1.16). Catalysed by acetyl-CoA acyltransferase 2: ACAA2; acetyl-CoA acyltransferase: HADHB; acetyl-CoA acyltransferase 1: ACAA1.
Step 9: Lauroyl-CoA => 2-trans-Dodecenoyl-CoA. Lauroyl-CoA + FAD <=> 2-trans-Dodecenoyl-CoA + FADH2 (R03857, EC 1.3.3.6, 1.3.8.7, 1.3.8.8). Catalysed by acyl-CoA oxidase: ACOX1, ACOX3; acyl-CoA dehydrogenase: ACADM, 110481226; long-chain-acyl-CoA dehydrogenase: ACADL.
Step 10: 2-trans-Dodecenoyl-CoA <=> (S)-3-Hydroxydodecanoyl-CoA. (S)-3-Hydroxydodecanoyl-CoA <=> 2-trans-Dodecenoyl-CoA + H2O (R04170, EC 4.2.1.17). Catalysed by enoyl-CoA hydratase: ECHS1; enoyl-CoA hydratase / 3-hydroxyacyl-CoA dehydrogenase / 3,2-trans-enoyl-CoA isomerase: EHHADH; enoyl-CoA hydratase / long-chain 3-hydroxyacyl-CoA dehydrogenase: HADHA.
Step 11: (S)-3-Hydroxydodecanoyl-CoA <=> 3-Oxododecanoyl-CoA. (S)-3-Hydroxydodecanoyl-CoA + NAD+ <=> 3-Oxododecanoyl-CoA + NADH + H+ (R04741, EC 1.1.1.211, 1.1.1.35). Catalysed by 3-hydroxyacyl-CoA dehydrogenase: HADH; enoyl-CoA hydratase / 3-hydroxyacyl-CoA dehydrogenase / 3,2-trans-enoyl-CoA isomerase: EHHADH; enoyl-CoA hydratase / long-chain 3-hydroxyacyl-CoA dehydrogenase: HADHA.
Step 12: 3-Oxododecanoyl-CoA <=> Decanoyl-CoA + Acetyl-CoA. Decanoyl-CoA + Acetyl-CoA <=> CoA + 3-Oxododecanoyl-CoA (R04742, EC 2.3.1.16). Catalysed by acetyl-CoA acyltransferase 2: ACAA2; acetyl-CoA acyltransferase: HADHB; acetyl-CoA acyltransferase 1: ACAA1.
Step 13: Decanoyl-CoA => trans-Dec-2-enoyl-CoA. Decanoyl-CoA + FAD <=> trans-Dec-2-enoyl-CoA + FADH2 (R04754, EC 1.3.3.6, 1.3.8.7, 1.3.8.8). Catalysed by acyl-CoA oxidase: ACOX1, ACOX3; acyl-CoA dehydrogenase: ACADM, 110481226; long-chain-acyl-CoA dehydrogenase: ACADL.
Step 14: trans-Dec-2-enoyl-CoA <=> (S)-Hydroxydecanoyl-CoA. (S)-Hydroxydecanoyl-CoA <=> trans-Dec-2-enoyl-CoA + H2O (R04744, EC 4.2.1.17). Catalysed by enoyl-CoA hydratase: ECHS1; enoyl-CoA hydratase / 3-hydroxyacyl-CoA dehydrogenase / 3,2-trans-enoyl-CoA isomerase: EHHADH; enoyl-CoA hydratase / long-chain 3-hydroxyacyl-CoA dehydrogenase: HADHA.
Step 15: (S)-Hydroxydecanoyl-CoA <=> 3-Oxodecanoyl-CoA. (S)-Hydroxydecanoyl-CoA + NAD+ <=> 3-Oxodecanoyl-CoA + NADH + H+ (R04743, EC 1.1.1.211, 1.1.1.35). Catalysed by 3-hydroxyacyl-CoA dehydrogenase: HADH; enoyl-CoA hydratase / 3-hydroxyacyl-CoA dehydrogenase / 3,2-trans-enoyl-CoA isomerase: EHHADH; enoyl-CoA hydratase / long-chain 3-hydroxyacyl-CoA dehydrogenase: HADHA.
Step 16: 3-Oxodecanoyl-CoA <=> Octanoyl-CoA + Acetyl-CoA. Octanoyl-CoA + Acetyl-CoA <=> CoA + 3-Oxodecanoyl-CoA (R03778, EC 2.3.1.16). Catalysed by acetyl-CoA acyltransferase 2: ACAA2; acetyl-CoA acyltransferase: HADHB; acetyl-CoA acyltransferase 1: ACAA1.
Step 17: Octanoyl-CoA => trans-Oct-2-enoyl-CoA. Octanoyl-CoA + FAD <=> trans-Oct-2-enoyl-CoA + FADH2 (R03777, EC 1.3.3.6, 1.3.8.7, 1.3.8.8). Catalysed by acyl-CoA oxidase: ACOX1, ACOX3; acyl-CoA dehydrogenase: ACADM, 110481226; long-chain-acyl-CoA dehydrogenase: ACADL.
Step 18: trans-Oct-2-enoyl-CoA <=> (S)-3-Hydroxyoctanoyl-CoA. (S)-3-Hydroxyoctanoyl-CoA <=> trans-Oct-2-enoyl-CoA + H2O (R04746, EC 4.2.1.17). Catalysed by enoyl-CoA hydratase: ECHS1; enoyl-CoA hydratase / 3-hydroxyacyl-CoA dehydrogenase / 3,2-trans-enoyl-CoA isomerase: EHHADH; enoyl-CoA hydratase / long-chain 3-hydroxyacyl-CoA dehydrogenase: HADHA.
Step 19: (S)-3-Hydroxyoctanoyl-CoA <=> 3-Oxooctanoyl-CoA. (S)-3-Hydroxyoctanoyl-CoA + NAD+ <=> 3-Oxooctanoyl-CoA + NADH + H+ (R04745, EC 1.1.1.211, 1.1.1.35). Catalysed by 3-hydroxyacyl-CoA dehydrogenase: HADH; enoyl-CoA hydratase / 3-hydroxyacyl-CoA dehydrogenase / 3,2-trans-enoyl-CoA isomerase: EHHADH; enoyl-CoA hydratase / long-chain 3-hydroxyacyl-CoA dehydrogenase: HADHA.
Step 20: 3-Oxooctanoyl-CoA <=> Hexanoyl-CoA + Acetyl-CoA. Hexanoyl-CoA + Acetyl-CoA <=> CoA + 3-Oxooctanoyl-CoA (R04747, EC 2.3.1.16). Catalysed by acetyl-CoA acyltransferase 2: ACAA2; acetyl-CoA acyltransferase: HADHB; acetyl-CoA acyltransferase 1: ACAA1.
Step 21: Hexanoyl-CoA => trans-Hex-2-enoyl-CoA. Hexanoyl-CoA + FAD <=> trans-Hex-2-enoyl-CoA + FADH2 (R04751, EC 1.3.3.6, 1.3.8.1, 1.3.8.5, 1.3.8.7, 1.3.8.8). Catalysed by acyl-CoA oxidase: ACOX1, ACOX3; butyryl-CoA dehydrogenase: ACADS (110481348); acyl-CoA dehydrogenase: ACADM, 110481226; long-chain-acyl-CoA dehydrogenase: ACADL; short-chain 2-methylacyl-CoA dehydrogenase: ACADSB (110468433).
Step 22: trans-Hex-2-enoyl-CoA <=> (S)-Hydroxyhexanoyl-CoA. (S)-Hydroxyhexanoyl-CoA <=> trans-Hex-2-enoyl-CoA + H2O (R04749, EC 4.2.1.17). Catalysed by enoyl-CoA hydratase: ECHS1; enoyl-CoA hydratase / 3-hydroxyacyl-CoA dehydrogenase / 3,2-trans-enoyl-CoA isomerase: EHHADH; enoyl-CoA hydratase / long-chain 3-hydroxyacyl-CoA dehydrogenase: HADHA.
Step 23: (S)-Hydroxyhexanoyl-CoA <=> 3-Oxohexanoyl-CoA. (S)-Hydroxyhexanoyl-CoA + NAD+ <=> 3-Oxohexanoyl-CoA + NADH + H+ (R04748, EC 1.1.1.211, 1.1.1.35). Catalysed by 3-hydroxyacyl-CoA dehydrogenase: HADH; enoyl-CoA hydratase / 3-hydroxyacyl-CoA dehydrogenase / 3,2-trans-enoyl-CoA isomerase: EHHADH; enoyl-CoA hydratase / long-chain 3-hydroxyacyl-CoA dehydrogenase: HADHA.
Step 24: 3-Oxohexanoyl-CoA <=> Butanoyl-CoA + Acetyl-CoA. Acetyl-CoA + Butanoyl-CoA <=> CoA + 3-Oxohexanoyl-CoA (R01177, EC 2.3.1.16, 2.3.1.9). Catalysed by acetyl-CoA C-acetyltransferase: ACAT1 (110470033), ACAT2 (110476043); acetyl-CoA acyltransferase 2: ACAA2; acetyl-CoA acyltransferase: HADHB; acetyl-CoA acyltransferase 1: ACAA1.
Step 25: Butanoyl-CoA => Crotonoyl-CoA. Butanoyl-CoA + FAD <=> FADH2 + Crotonoyl-CoA (R01175, EC 1.3.3.6, 1.3.8.1, 1.3.8.7). Catalysed by acyl-CoA oxidase: ACOX1, ACOX3; butyryl-CoA dehydrogenase: ACADS; acyl-CoA dehydrogenase: ACADM, 110481226; short-chain 2-methylacyl-CoA dehydrogenase: ACADSB.
Step 26: Crotonoyl-CoA <=> (S)-3-Hydroxybutanoyl-CoA. (S)-3-Hydroxybutanoyl-CoA <=> Crotonoyl-CoA + H2O (R03026, EC 4.2.1.17). Catalysed by enoyl-CoA hydratase: ECHS1; enoyl-CoA hydratase / 3-hydroxyacyl-CoA dehydrogenase / 3,2-trans-enoyl-CoA isomerase: EHHADH; enoyl-CoA hydratase / long-chain 3-hydroxyacyl-CoA dehydrogenase: HADHA.
Step 27: (S)-3-Hydroxybutanoyl-CoA <=> Acetoacetyl-CoA. (S)-3-Hydroxybutanoyl-CoA + NAD+ <=> Acetoacetyl-CoA + NADH + H+ (R01975, EC 1.1.1.35). Catalysed by 3-hydroxyacyl-CoA dehydrogenase: HADH; enoyl-CoA hydratase / 3-hydroxyacyl-CoA dehydrogenase / 3,2-trans-enoyl-CoA isomerase: EHHADH.
Step 28: Acetoacetyl-CoA <=> Acetyl-CoA. 2 Acetyl-CoA <=> CoA + Acetoacetyl-CoA (R00238, EC 2.3.1.16, 2.3.1.9). Catalysed by acetyl-CoA C-acetyltransferase: ACAT1, ACAT2; acetyl-CoA acyltransferase 2: ACAA2; acetyl-CoA acyltransferase: HADHB; acetyl-CoA acyltransferase 1: ACAA1.

Further reactions
* Hexadecanoic acid <=> Palmitoyl-CoA. ATP + Hexadecanoic acid + CoA <=> AMP + Palmitoyl-CoA + Diphosphate (R01280, EC 6.2.1.3). Catalysed by long-chain-fatty-acid---CoA ligase: ACSL5 (110468256), ACSL1 (110477003), ACSL4 (110480120), ACSL6 (110481064), ACSL3 (110483663); long-chain-fatty-acid---CoA ligase: ACSBG2 (110478006), ACSBG1 (110479825).
* L-Palmitoylcarnitine => Palmitoyl-CoA. Palmitoyl-CoA + L-Carnitine <=> CoA + L-Palmitoylcarnitine (R01923, EC 2.3.1.21). Catalysed by carnitine O-palmitoyltransferase 1, liver isoform: CPT1A (110484466); carnitine O-palmitoyltransferase 2: CPT2 (110470169); carnitine O-palmitoyltransferase 1, muscle isoform: CPT1B (110479260).
* Glutaryl-CoA => Crotonoyl-CoA. Glutaryl-CoA + FAD <=> FADH2 + Crotonoyl-CoA + CO2 (R02487, EC 1.3.8.6). Catalysed by glutaryl-CoA dehydrogenase: GCDH (110481620).
* cis,cis-3,6-Dodecadienoyl-CoA <=> trans,cis-Lauro-2,6-dienoyl-CoA (R04756, EC 5.3.3.8). Catalysed by enoyl-CoA hydratase / 3-hydroxyacyl-CoA dehydrogenase / 3,2-trans-enoyl-CoA isomerase: EHHADH; Delta3-Delta2-enoyl-CoA isomerase: ECI1 (110481453); Delta3-Delta2-enoyl-CoA isomerase: ECI2 (110472796).
* Primary alcohol <=> Aldehyde. Primary alcohol + NAD+ <=> Aldehyde + NADH + H+ (R00623, EC 1.1.1.1). Catalysed by S-(hydroxymethyl)glutathione dehydrogenase / alcohol dehydrogenase: 110481579; alcohol dehydrogenase 1/7: 110481578, 110481580.
* Aldehyde <=> Fatty acid. Aldehyde + NAD+ + H2O <=> Fatty acid + NADH + H+ (R00631, EC 1.2.1.3). Catalysed by aldehyde dehydrogenase (NAD+): ALDH2 (110478171), ALDH16A1 (110481431); aldehyde dehydrogenase family 9 member A1: ALDH9A1 (110478928); aldehyde dehydrogenase family 7 member A1: ALDH7A1 (110467766).
* Fatty acid => omega-Hydroxy fatty acid. Fatty acid + Oxygen + [Reduced NADPH---hemoprotein reductase] <=> omega-Hydroxy fatty acid + [Oxidized NADPH---hemoprotein reductase] + H2O (R01348, EC 1.14.14.80). Catalysed by long-chain fatty acid omega-monooxygenase: CYP2U1 (110468021).

Modules complete in this genome
* beta-Oxidation, acyl-CoA synthesis (M00086)
* beta-Oxidation (M00087)
